Organism: Natrinema halophilum. Proteins placed by automatic annotation (unreviewed entries).

Sub-pathway: sn-glycerol 3-phosphate from glycerol
Step 1 of 1: glycerol kinase (EC 2.7.1.30). Genes: glpK (HYG82_08390, A0A7D5GH80)
  glycerol + ATP = sn-glycerol 3-phosphate + ADP + H(+) [RHEA:21644]

Sub-pathway: glycerone phosphate from sn-glycerol 3-phosphate (anaerobic route)
Step 1 of 1: glycerol-3-phosphate dehydrogenase (EC 1.1.5.3). Genes: glpA (HYG82_08395, A0A7D5GH79)
  a quinone + sn-glycerol 3-phosphate = dihydroxyacetone phosphate + a quinol [RHEA:18977]

Pathway: glycerol degradation via glycerol kinase pathway (polyol metabolism) in Natrinema halophilum.
